Tartrate degradation in Marivita hallyeonensis

Class: Carbohydrate acid metabolism. Proteins placed by automatic annotation (unreviewed entries).

Sub-pathway: 2-hydroxy-3-oxosuccinate from L-tartrate
Step 1 of 1: tartrate decarboxylase (EC 4.1.1.73); D-malate dehydrogenase (decarboxylating) (EC 1.1.1.83); tartrate dehydrogenase (EC 1.1.1.93). Genes: SAMN05443551_3227 (A0A1M5W392)
  (2R,3R)-tartrate + H(+) = (R)-glycerate + CO2 [RHEA:13317]
  (R)-malate + NAD(+) = pyruvate + CO2 + NADH [RHEA:18365]
  (2R,3R)-tartrate + NAD(+) = 2-hydroxy-3-oxosuccinate + NADH + H(+) [RHEA:15209]
  tartrate + NAD(+) = 2-hydroxy-3-oxosuccinate + NADH + H(+) [RHEA:18853]
  (2R,3S)-tartrate + NAD(+) = 2-hydroxy-3-oxosuccinate + NADH + H(+) [RHEA:16457]
Step 1 of 1: tartrate decarboxylase (EC 4.1.1.73); D-malate dehydrogenase (decarboxylating) (EC 1.1.1.83); tartrate dehydrogenase (EC 1.1.1.93). Genes: SAMN05443551_3453 (A0A1M5WGH9)
  (2R,3R)-tartrate + H(+) = (R)-glycerate + CO2 [RHEA:13317]
  (R)-malate + NAD(+) = pyruvate + CO2 + NADH [RHEA:18365]
  (2R,3S)-tartrate + NAD(+) = 2-hydroxy-3-oxosuccinate + NADH + H(+) [RHEA:16457]
  (2R,3R)-tartrate + NAD(+) = 2-hydroxy-3-oxosuccinate + NADH + H(+) [RHEA:15209]
  tartrate + NAD(+) = 2-hydroxy-3-oxosuccinate + NADH + H(+) [RHEA:18853]
